# Phytohormone action > signalling peptides > NCRP (non-cysteine-rich-peptide) category > DVL/ROT-peptide activity > DVL/RTFL-precursor polypeptide

Organism: Lolium perenne
Source: MapMan bin assignment (PLAZA 5.0)

Genes assigned to this bin (12):
V3.Lp_chr5_0G11106 V3.Lp_chr6_0G19194 V3.Lp_chr5_0G11108 V3.Lp_chr2_0G292 V3.Lp_chr5_0G3556 V3.Lp_chr5_0G3538 V3.Lp_chr5_0G3542 V3.Lp_chr3_0G15204 V3.Lp_chr5_0G3544 V3.Lp_chr4_0G18980 V3.Lp_chr3_0G9072 V3.Lp_chr3_0G26306

Identifier: 11.10.1.6.1
Parent bin: Phytohormone action > signalling peptides > NCRP (non-cysteine-rich-peptide) category > DVL/ROT-peptide activity
